GATC: predicted functional interactions
Reactome functional interaction network. Organism: Homo sapiens.

- GATC has a predicted functional interaction (classifier score) with GATB (0.98), MTIF2 (0.91), QRSL1 (0.98).